# DNA damage response > DNA damage sensing and signalling > ATR pathway > 9-1-1 complex recruiting factor (RAD17)

Organism: Marchantia polymorpha
Source: MapMan bin assignment (MapMan store resource 538)

Genes assigned to this bin (1):
- mapoly0004s0213

Identifier: 14.1.2.2
Parent bin: DNA damage response > DNA damage sensing and signalling > ATR pathway
